# O-Antigen nucleotide sugar biosynthesis - Luteitalea sp. TBR-22
KEGG pathway lub00541
Organism: Luteitalea sp. TBR-22 (Prokaryotes > Bacteria > Acidobacteriota > Luteitalea)
Derived from the reference map by orthology, which does not show that the pathway is active here.
Class: Metabolism > Glycan biosynthesis and metabolism

[ADP-LDmanHep biosynthesis, sedoheptulose-7P => ADP-LDmanHep (module M00064, complete in this genome)]
1. Sedoheptulose 7-phosphate <=> D-glycero-beta-D-manno-Heptose 7-phosphate (R05645, EC 5.3.1.28). Catalysed by D-sedoheptulose 7-phosphate isomerase: gmhA (TBR22_A38970).
2. D-glycero-beta-D-manno-Heptose 7-phosphate => D-glycero-beta-D-manno-Heptose 1,7-bisphosphate. ATP + D-glycero-beta-D-manno-Heptose 7-phosphate <=> ADP + D-glycero-beta-D-manno-Heptose 1,7-bisphosphate (R05646, EC 2.7.1.167). Catalysed by D-glycero-beta-D-manno-heptose-7-phosphate kinase: TBR22_A38810, TBR22_A39840.
3. D-glycero-beta-D-manno-Heptose 1,7-bisphosphate => D-glycero-beta-D-manno-Heptose 1-phosphate. D-glycero-beta-D-manno-Heptose 1,7-bisphosphate + H2O <=> D-glycero-beta-D-manno-Heptose 1-phosphate + Orthophosphate (R05647, EC 3.1.3.82). Catalysed by D-glycero-D-manno-heptose 1,7-bisphosphate phosphatase: gmhB (TBR22_A39850).
4. D-glycero-beta-D-manno-Heptose 1-phosphate => ADP-D-glycero-beta-D-manno-heptose. ATP + D-glycero-beta-D-manno-Heptose 1-phosphate <=> Diphosphate + ADP-D-glycero-beta-D-manno-heptose (R05644, EC 2.7.7.70). Catalysed by D-glycero-beta-D-manno-heptose 1-phosphate adenylyltransferase: TBR22_A39830, TBR22_A53430.
5. ADP-D-glycero-beta-D-manno-heptose <=> ADP-L-glycero-beta-D-manno-heptose (R05176, EC 5.1.3.20). Catalysed by ADP-L-glycero-D-manno-heptose 6-epimerase: rfaD (TBR22_A19280).

[CMP-KDO biosynthesis, ribulose-5P => CMP-KDO (module M00063, complete in this genome)]
1. D-Ribulose 5-phosphate <=> D-Arabinose 5-phosphate. D-Arabinose 5-phosphate <=> D-Ribulose 5-phosphate (R01530, EC 5.3.1.13). Catalysed by arabinose-5-phosphate isomerase: kdsD (TBR22_A30710).
2. D-Arabinose 5-phosphate => 3-Deoxy-D-manno-octulosonate 8-phosphate. 3-Deoxy-D-manno-octulosonate 8-phosphate + Orthophosphate <=> Phosphoenolpyruvate + D-Arabinose 5-phosphate + H2O (R03254, EC 2.5.1.55). Catalysed by 2-dehydro-3-deoxyphosphooctonate aldolase (KDO 8-P synthase): kdsA (TBR22_A30700).
3. 3-Deoxy-D-manno-octulosonate 8-phosphate => 3-Deoxy-D-manno-octulosonate. 3-Deoxy-D-manno-octulosonate 8-phosphate + H2O <=> 3-Deoxy-D-manno-octulosonate + Orthophosphate (R03350, EC 3.1.3.45). Catalysed by 3-deoxy-D-manno-octulosonate 8-phosphate phosphatase (KDO 8-P phosphatase): kdsC (TBR22_A30720).
4. 3-Deoxy-D-manno-octulosonate => CMP-3-deoxy-D-manno-octulosonate. CTP + 3-Deoxy-D-manno-octulosonate <=> Diphosphate + CMP-3-deoxy-D-manno-octulosonate (R03351, EC 2.7.7.38). Catalysed by 3-deoxy-manno-octulosonate cytidylyltransferase (CMP-KDO synthetase): kdsB (TBR22_A30680).

[dTDP-L-Rha biosynthesis, Glc-1P => dTDP-L-Rha (module M00793, complete in this genome)]
1. D-Glucose 1-phosphate => dTDP-glucose. dTTP + D-Glucose 1-phosphate <=> Diphosphate + dTDP-glucose (R02328, EC 2.7.7.24). Catalysed by glucose-1-phosphate thymidylyltransferase: rmlA (TBR22_A23980).
2. dTDP-glucose => dTDP-4-oxo-6-deoxy-D-glucose. dTDP-glucose <=> dTDP-4-oxo-6-deoxy-D-glucose + H2O (R06513, EC 4.2.1.46). Catalysed by dTDP-glucose 4,6-dehydratase: TBR22_A29270, rmlB (TBR22_A38870).
3. dTDP-4-oxo-6-deoxy-D-glucose <=> dTDP-4-dehydro-beta-L-rhamnose (R06514, EC 5.1.3.13). Catalysed by dTDP-4-dehydrorhamnose 3,5-epimerase: rfbC (TBR22_A23970).
4. dTDP-4-dehydro-beta-L-rhamnose => dTDP-L-rhamnose. dTDP-L-rhamnose + NADP+ <=> dTDP-4-dehydro-beta-L-rhamnose + NADPH + H+ (R02777, EC 1.1.1.133). Catalysed by dTDP-4-dehydrorhamnose reductase: TBR22_A39340.

[GDP-D-Rha biosynthesis, GDP-Man => GDP-D-Rha (module M01018, complete in this genome)]
1. GDP-mannose => GDP-4-dehydro-6-deoxy-D-mannose. GDP-mannose <=> GDP-4-dehydro-6-deoxy-D-mannose + H2O (R00888, EC 4.2.1.47). Catalysed by GDPmannose 4,6-dehydratase: gmd (TBR22_A39330).
2. GDP-4-dehydro-6-deoxy-D-mannose => GDP-6-deoxy-D-mannose. GDP-6-deoxy-D-mannose + NAD+ <=> GDP-4-dehydro-6-deoxy-D-mannose + NADH + H+ (R03397, EC 1.1.1.281). Catalysed by GDP-4-dehydro-6-deoxy-D-mannose reductase: TBR22_A48280. Alternatively: GDP-6-deoxy-D-mannose + NADP+ <=> GDP-4-dehydro-6-deoxy-D-mannose + NADPH + H+ (R03399, EC 1.1.1.281). Catalysed by GDP-4-dehydro-6-deoxy-D-mannose reductase: TBR22_A48280.

[GDP-DDmanHep biosynthesis, sedoheptulose-7P => GDP-DDmanHep (module M01028, partly present)]
1. Sedoheptulose 7-phosphate <=> D-glycero-alpha-D-manno-Heptose 7-phosphate (R09769, EC 5.3.1.28). Catalysed by D-sedoheptulose 7-phosphate isomerase: gmhA.
2. D-glycero-alpha-D-manno-Heptose 7-phosphate => D-glycero-alpha-D-manno-Heptose 1,7-bisphosphate. D-glycero-alpha-D-manno-Heptose 7-phosphate + ATP <=> D-glycero-alpha-D-manno-Heptose 1,7-bisphosphate + ADP (R09770, EC 2.7.1.168). Catalysed by D-glycero-alpha-D-manno-heptose-7-phosphate kinase: TBR22_A22050.
3. D-glycero-alpha-D-manno-Heptose 1,7-bisphosphate => D-glycero-alpha-D-manno-Heptose 1-phosphate. D-glycero-alpha-D-manno-Heptose 1,7-bisphosphate + H2O <=> D-glycero-alpha-D-manno-Heptose 1-phosphate + Orthophosphate (R09771, EC 3.1.3.83). Catalysed by D-glycero-D-manno-heptose 1,7-bisphosphate phosphatase: gmhB.
4. D-glycero-alpha-D-manno-Heptose 1-phosphate => GDP-D-glycero-alpha-D-manno-heptose. Reaction R09772. No gene is listed for this step.

[CDP-Tyv biosynthesis, Glc-1P => CDP-Par => CDP-Tyv (module M01029, partly present)]
1. D-Glucose 1-phosphate <=> CDP-glucose. CTP + D-Glucose 1-phosphate <=> Diphosphate + CDP-glucose (R00956, EC 2.7.7.33). Catalysed by glucose-1-phosphate cytidylyltransferase: rfbF (TBR22_A39260).
2. CDP-glucose => CDP-4-dehydro-6-deoxy-D-glucose. CDP-glucose <=> CDP-4-dehydro-6-deoxy-D-glucose + H2O (R02426, EC 4.2.1.45). Catalysed by CDP-glucose 4,6-dehydratase: rfbG (TBR22_A39250).
3. CDP-4-dehydro-6-deoxy-D-glucose => CDP-4-dehydro-3,6-dideoxy-D-glucose. Reaction R03391 or R03392. No gene is listed for this step.
4. CDP-4-dehydro-3,6-dideoxy-D-glucose => CDP-3,6-dideoxy-D-glucose. Reaction R04265. No gene is listed for this step.
5. CDP-3,6-dideoxy-D-glucose <=> CDP-3,6-dideoxy-D-mannose (R04266, EC 5.1.3.10). Catalysed by CDP-paratose 2-epimerase: TBR22_A39080, TBR22_A39090.

[Further reactions]
  UDP-glucose => UDP-glucuronate. UDP-glucose + H2O + 2 NAD+ <=> UDP-glucuronate + 2 NADH + 2 H+ (R00286, EC 1.1.1.22). Catalysed by UDPglucose 6-dehydrogenase: ugd (TBR22_A29200).
  UDP-N-acetyl-alpha-D-glucosamine => UDP-N-acetyl-2-amino-2-deoxy-D-glucuronate. UDP-N-acetyl-alpha-D-glucosamine + 2 NAD+ + H2O <=> UDP-N-acetyl-2-amino-2-deoxy-D-glucuronate + 2 NADH + 2 H+ (R00421, EC 1.1.1.136). Catalysed by UDP-N-acetyl-D-glucosamine dehydrogenase: TBR22_A23940.
  UDP-N-acetyl-2-amino-2-deoxy-D-glucuronate => UDP-2-acetamido-2-deoxy-alpha-D-ribo-hex-3-uluronate. UDP-N-acetyl-2-amino-2-deoxy-D-glucuronate + NAD+ <=> UDP-2-acetamido-2-deoxy-alpha-D-ribo-hex-3-uluronate + NADH + H+ (R10140, EC 1.1.1.335). Catalysed by UDP-N-acetyl-2-amino-2-deoxyglucuronate dehydrogenase: TBR22_A19830, TBR22_A52970.
  GDP-4-dehydro-6-deoxy-D-mannose => GDP-L-fucose. GDP-L-fucose + NADP+ <=> GDP-4-dehydro-6-deoxy-D-mannose + NADPH + H+ (R05692, EC 1.1.1.271). Catalysed by GDP-L-fucose synthase: fcl (TBR22_A39170).
  UDP-N-acetyl-alpha-D-glucosamine <=> UDP-N-acetyl-D-mannosamine (R00420, EC 5.1.3.14). Catalysed by UDP-N-acetylglucosamine 2-epimerase (non-hydrolysing): TBR22_A23950.
  D-Mannose 1-phosphate <=> GDP-mannose. GTP + D-Mannose 1-phosphate <=> Diphosphate + GDP-mannose (R00885, EC 2.7.7.13). Catalysed by mannose-1-phosphate guanylyltransferase: TBR22_A28590, TBR22_A37490.
  N-Acetylneuraminate => N-Acetyl-D-mannosamine. N-Acetylneuraminate <=> N-Acetyl-D-mannosamine + Pyruvate (R01811, EC 4.1.3.3). Catalysed by N-acetylneuraminate lyase: nanA (TBR22_A34660).
  N-Acetyl-alpha-D-glucosamine 1-phosphate => UDP-N-acetyl-alpha-D-glucosamine. UTP + N-Acetyl-alpha-D-glucosamine 1-phosphate <=> Diphosphate + UDP-N-acetyl-alpha-D-glucosamine (R00416, EC 2.7.7.23). Catalysed by bifunctional UDP-N-acetylglucosamine pyrophosphorylase / glucosamine-1-phosphate N-acetyltransferase: gcaD (TBR22_A00080).

[Modules complete in this genome]
  CMP-KDO biosynthesis, ribulose-5P => CMP-KDO (M00063)
  ADP-LDmanHep biosynthesis, sedoheptulose-7P => ADP-LDmanHep (M00064)
  dTDP-L-Rha biosynthesis, Glc-1P => dTDP-L-Rha (M00793)
  GDP-L-Fuc biosynthesis, GDP-Man => GDP-L-Fuc (M01016)
  GDP-D-Rha biosynthesis, GDP-Man => GDP-D-Rha (M01018)
